# Araha.0769s0003 targets

Organism: Arabidopsis halleri
Source: PlantRegMap
Method: promoter scan with the factor's binding motif, no further support

Genes with the motif in their promoter (298):
Araha.0074s0003 Araha.0129s0001 Araha.0173s0003 Araha.0306s0005 Araha.0391s0016 Araha.0391s0017 Araha.0408s0001 Araha.0650s0011 Araha.0765s0006 Araha.0769s0004 Araha.10007s0009 Araha.10017s0005 Araha.10079s0002 Araha.10079s0003 Araha.10191s0004 Araha.10191s0005 Araha.10230s0001 Araha.10294s0002 Araha.10304s0009 Araha.1084s0027 Araha.1084s0034 Araha.1084s0049 Araha.1089s0004 Araha.10973s0015 Araha.11126s0010
Araha.11267s0003 Araha.11354s0001 Araha.1138s0008 Araha.1159s0007 Araha.1212s0006 Araha.12133s0013 Araha.12224s0003 Araha.12226s0004 Araha.12348s0001 Araha.12732s0017 Araha.12817s0005 Araha.12985s0002 Araha.1304s0016 Araha.13599s0001 Araha.13651s0008 Araha.13659s0001 Araha.13660s0014 Araha.13672s0008 Araha.13672s0009 Araha.1373s0010 Araha.13820s0002 Araha.13909s0001 Araha.1407s0022 Araha.1416s0008 Araha.14387s0006
Araha.14387s0007 Araha.14387s0008 Araha.14402s0003 Araha.14593s0001 Araha.14813s0015 Araha.14972s0003 Araha.15123s0003 Araha.15426s0002 Araha.1545s0003 Araha.15521s0008 Araha.15521s0020 Araha.15521s0021 Araha.15627s0019 Araha.15691s0006 Araha.15705s0009 Araha.15719s0005 Araha.15719s0011 Araha.1578s0006 Araha.1578s0025 Araha.1578s0026 Araha.15811s0004 Araha.16057s0005 Araha.1610s0009 Araha.1610s0010 Araha.16118s0005
Araha.1623s0012 Araha.16250s0003 Araha.16498s0001 Araha.16647s0003 Araha.17006s0013 Araha.17083s0003 Araha.17390s0007 Araha.17573s0003 Araha.17718s0001 Araha.17789s0001 Araha.17797s0002 Araha.17825s0004 Araha.17855s0001 Araha.18658s0007 Araha.1871s0004 Araha.18842s0007 Araha.19087s0004 Araha.1947s0004 Araha.1949s0003 Araha.1949s0004 Araha.1975s0011 Araha.19926s0003 Araha.19984s0004 Araha.20236s0003 Araha.2050s0003
Araha.20846s0011 Araha.21010s0012 Araha.21010s0013 Araha.2125s0001 Araha.2133s0013 Araha.2152s0046 Araha.21617s0005 Araha.21679s0009 Araha.21679s0010 Araha.2214s0006 Araha.22206s0006 Araha.22521s0002 Araha.22585s0002 Araha.2258s0002 Araha.23363s0006 Araha.23368s0014 Araha.23435s0010 Araha.23444s0016 Araha.2369s0001 Araha.23701s0003 Araha.2389s0010 Araha.24002s0001 Araha.2415s0004 Araha.24306s0001 Araha.2471s0008
Araha.2490s0019 Araha.24952s0004 Araha.25214s0004 Araha.2549s0002 Araha.2549s0006 Araha.2561s0013 Araha.25874s0011 Araha.2668s0001 Araha.26847s0001 Araha.2722s0003 Araha.2722s0004 Araha.2769s0004 Araha.2773s0014 Araha.27797s0003 Araha.2779s0004 Araha.28070s0002 Araha.28134s0003 Araha.28134s0004 Araha.2817s0015 Araha.28244s0001 Araha.2878s0007 Araha.2923s0002 Araha.29410s0001 Araha.29529s0001 Araha.29531s0010
Araha.29780s0004 Araha.3090s0002 Araha.3105s0024 Araha.3105s0045 Araha.3105s0046 Araha.31151s0001 Araha.3147s0008 Araha.3199s0027 Araha.3212s0002 Araha.32416s0002 Araha.3284s0020 Araha.3323s0008 Araha.3353s0001 Araha.3353s0002 Araha.3365s0013 Araha.33985s0002 Araha.33992s0003 Araha.34090s0001 Araha.3449s0010 Araha.3451s0018 Araha.35247s0001 Araha.3539s0014 Araha.35607s0012 Araha.3595s0004 Araha.3595s0007
Araha.3597s0019 Araha.36547s0001 Araha.3669s0001 Araha.36939s0001 Araha.3696s0005 Araha.37240s0003 Araha.37634s0001 Araha.37657s0001 Araha.37983s0004 Araha.37983s0006 Araha.3811s0001 Araha.38299s0001 Araha.3842s0003 Araha.39595s0003 Araha.3974s0012 Araha.40074s0002 Araha.40091s0001 Araha.40357s0003 Araha.41031s0004 Araha.4185s0002 Araha.4189s0003 Araha.4197s0001 Araha.4197s0002 Araha.4300s0005 Araha.4300s0006
Araha.4302s0001 Araha.44052s0001 Araha.44099s0001 Araha.4414s0007 Araha.4433s0009 Araha.4507s0002 Araha.4507s0003 Araha.45194s0003 Araha.4530s0001 Araha.4538s0002 Araha.4538s0022 Araha.4538s0027 Araha.4599s0001 Araha.4599s0002 Araha.4629s0009 Araha.4629s0018 Araha.4647s0001 Araha.4647s0005 Araha.4647s0006 Araha.4747s0004 Araha.4747s0005 Araha.4747s0007 Araha.47708s0003 Araha.48336s0003 Araha.4885s0009
Araha.49879s0016 Araha.5006s0022 Araha.5020s0005 Araha.5036s0001 Araha.5039s0001 Araha.5099s0004 Araha.5102s0009 Araha.51704s0004 Araha.5382s0001 Araha.5421s0002 Araha.5483s0001 Araha.5551s0002 Araha.5551s0003 Araha.5635s0002 Araha.5793s0001 Araha.5826s0009 Araha.5854s0007 Araha.58716s0001 Araha.5904s0009 Araha.5970s0004 Araha.59871s0001 Araha.6022s0016 Araha.6022s0021 Araha.6052s0010 Araha.6061s0001
Araha.60927s0002 Araha.6236s0014 Araha.6262s0009 Araha.6262s0013 Araha.63253s0001 Araha.63572s0003 Araha.6396s0010 Araha.6396s0014 Araha.6467s0013 Araha.6538s0013 Araha.65784s0001 Araha.6655s0001 Araha.66739s0001 Araha.6678s0005 Araha.6716s0001 Araha.6729s0002 Araha.6761s0006 Araha.6817s0004 Araha.6847s0001 Araha.69271s0001 Araha.6997s0005 Araha.70628s0002 Araha.7068s0003 Araha.72613s0001 Araha.7528s0002
Araha.7683s0002 Araha.7759s0003 Araha.7767s0009 Araha.7784s0001 Araha.7802s0020 Araha.7829s0001 Araha.7904s0005 Araha.7988s0001 Araha.7988s0002 Araha.8186s0001 Araha.8488s0006 Araha.8490s0020 Araha.8636s0001 Araha.8703s0005 Araha.8819s0007 Araha.9103s0001 Araha.9375s0005 Araha.9375s0008 Araha.9536s0009 Araha.9544s0006 Araha.9617s0009 Araha.9743s0001 Araha.9898s0003
